# Alanine, aspartate and glutamate metabolism - Blastochloris viridis
KEGG pathway bvr00250
Organism: Blastochloris viridis (Prokaryotes > Bacteria > Alphaproteobacteria > Blastochloris)
Projected from a reference pathway through KEGG orthologs, so not all of it need apply to this organism.
Class: Metabolism > Amino acid metabolism

[GABA (gamma-Aminobutyrate) shunt (module M00027, partly present)]
(1) L-Glutamate => 4-Aminobutanoate. Reaction R00261. No gene is listed for this step.
(2) 4-Aminobutanoate <=> Succinate semialdehyde. 4-Aminobutanoate + Pyruvate <=> Succinate semialdehyde + L-Alanine (R10178, EC 2.6.1.96). Catalysed by 4-aminobutyrate---pyruvate transaminase: BVIR_1905.
(3) Succinate semialdehyde => Succinate. Succinate semialdehyde + NAD+ + H2O <=> Succinate + NADH + H+ (R00713, EC 1.2.1.16). Catalysed by succinate-semialdehyde dehydrogenase / glutarate-semialdehyde dehydrogenase: BVIR_1820. Alternatively: Succinate semialdehyde + NADP+ + H2O <=> Succinate + NADPH + H+ (R00714, EC 1.2.1.16, 1.2.1.79). Catalysed by succinate-semialdehyde dehydrogenase / glutarate-semialdehyde dehydrogenase: BVIR_1820.

[Further reactions]
* L-Glutamate <=> Ammonia + 2-Oxoglutarate. L-Glutamate + NADP+ + H2O <=> 2-Oxoglutarate + Ammonia + NADPH + H+ (R00248, EC 1.4.1.13). Catalysed by glutamate synthase (NADPH) large chain: BVIR_2568; glutamate synthase (NADPH) small chain: BVIR_2293, BVIR_2569.
* L-Glutamine + 2-Oxoglutarate => L-Glutamate. 2 L-Glutamate + NADP+ <=> L-Glutamine + 2-Oxoglutarate + NADPH + H+ (R00114, EC 1.4.1.13). Catalysed by glutamate synthase (NADPH) large chain: BVIR_2568; glutamate synthase (NADPH) small chain: BVIR_2293, BVIR_2569.
* L-Glutamate => L-Glutamine. ATP + L-Glutamate + Ammonia <=> ADP + Orthophosphate + L-Glutamine (R00253, EC 6.3.1.2). Catalysed by glutamine synthetase: BVIR_1035, BVIR_2790.
* L-Glutamine => Ammonia + L-Glutamate. L-Glutamine + H2O <=> L-Glutamate + Ammonia (R00256, EC 3.5.1.2, 6.3.5.5). Catalysed by carbamoyl-phosphate synthase large subunit: BVIR_872; carbamoyl-phosphate synthase small subunit: BVIR_894; phosphoribosylformylglycinamidine synthase subunit PurQ / glutaminase: BVIR_1028.
* L-Glutamine => Carbamoyl phosphate. 2 ATP + L-Glutamine + HCO3- + H2O <=> 2 ADP + Orthophosphate + L-Glutamate + Carbamoyl phosphate (R00575, EC 6.3.5.5). Catalysed by carbamoyl-phosphate synthase large subunit: BVIR_872; carbamoyl-phosphate synthase small subunit: BVIR_894.
* L-Glutamine => D-Glucosamine 6-phosphate. L-Glutamine + D-Fructose 6-phosphate <=> L-Glutamate + D-Glucosamine 6-phosphate (R00768, EC 2.6.1.16). Catalysed by glutamine---fructose-6-phosphate transaminase (isomerizing): BVIR_1505.
* L-Glutamine => 5-Phosphoribosylamine. 5-Phosphoribosylamine + Diphosphate + L-Glutamate <=> L-Glutamine + 5-Phospho-alpha-D-ribose 1-diphosphate + H2O (R01072, EC 2.4.2.14). Catalysed by amidophosphoribosyltransferase: BVIR_663.
* (S)-1-Pyrroline-5-carboxylate <=> L-Glutamate. (S)-1-Pyrroline-5-carboxylate + NAD+ + 2 H2O <=> L-Glutamate + NADH + H+ (R00707, EC 1.2.1.88). Catalysed by RHH-type transcriptional regulator, proline utilization regulon repressor / proline dehydrogenase / delta 1-pyrroline-5-carboxylate dehydrogenase: BVIR_1444.
* (S)-1-Pyrroline-5-carboxylate <=> L-Glutamate. (S)-1-Pyrroline-5-carboxylate + NADP+ + 2 H2O <=> L-Glutamate + NADPH + H+ (R00708, EC 1.2.1.88). Catalysed by RHH-type transcriptional regulator, proline utilization regulon repressor / proline dehydrogenase / delta 1-pyrroline-5-carboxylate dehydrogenase: BVIR_1444.
* L-Aspartate <=> Oxaloacetate. L-Aspartate + 2-Oxoglutarate <=> Oxaloacetate + L-Glutamate (R00355, EC 2.6.1.1). Catalysed by aspartate aminotransferase: BVIR_862.
* L-Aspartate => Oxaloacetate. L-Aspartate + H2O + Oxygen <=> Oxaloacetate + Ammonia + Hydrogen peroxide (R00357, EC 1.4.3.16). Catalysed by L-aspartate oxidase: BVIR_3010.
* L-Aspartate <=> L-Asparagine. ATP + L-Aspartate + L-Glutamine + H2O <=> AMP + Diphosphate + L-Asparagine + L-Glutamate (R00578, EC 6.3.5.4). Catalysed by asparagine synthase (glutamine-hydrolysing): BVIR_2842, BVIR_347, BVIR_607, BVIR_911.
* L-Aspartate => N6-(1,2-Dicarboxyethyl)-AMP. GTP + IMP + L-Aspartate <=> GDP + Orthophosphate + N6-(1,2-Dicarboxyethyl)-AMP (R01135, EC 6.3.4.4). Catalysed by adenylosuccinate synthase: BVIR_3076.
* N6-(1,2-Dicarboxyethyl)-AMP => Fumarate. N6-(1,2-Dicarboxyethyl)-AMP <=> Fumarate + AMP (R01083, EC 4.3.2.2). Catalysed by adenylosuccinate lyase: BVIR_1032.
* L-Aspartate => N-Carbamoyl-L-aspartate. Carbamoyl phosphate + L-Aspartate <=> Orthophosphate + N-Carbamoyl-L-aspartate (R01397, EC 2.1.3.2). Catalysed by aspartate carbamoyltransferase catalytic subunit: BVIR_1655.
* L-Aspartate => N-(L-Arginino)succinate. ATP + L-Citrulline + L-Aspartate <=> AMP + Diphosphate + N-(L-Arginino)succinate (R01954, EC 6.3.4.5). Catalysed by argininosuccinate synthase: BVIR_3310.
* N-(L-Arginino)succinate => Fumarate. N-(L-Arginino)succinate <=> Fumarate + L-Arginine (R01086, EC 4.3.2.1). Catalysed by argininosuccinate lyase: BVIR_174.
